One subsystem of 16bestgem Nannochloropsis gaditana, a genome-scale metabolic model of Microchloropsis gaditana: 5 reactions and 15 genes.

reaction | equation | compartment | EC | gene rule | PMID
glucokinase | D-glucopyranose + ATP → D-glucopyranose 6-phosphate + ADP + H+ | cytosol | - | (Naga_100119g19) or (Naga_100379g2) or (Naga_100170g2) or (Naga_100529g1) or (Naga_100082g23) or (Naga_100285g1) | -
glucosamine-6-phosphate isomerase | α-D-glucosamine 6-phosphate + H2O ⇌ β-D-fructofuranose 6-phosphate + ammonium | cytosol | - | Naga_100026g11 | -
glucose-6-phosphate isomerase | α-D-glucose 6-phosphate ⇌ β-D-fructofuranose 6-phosphate | cytosol | - | (Naga_100003g157) or (Naga_100305g6) or (Naga_100003g157 and Naga_100305g6) | -
phosphoacetylglucosamine mutase | N-acetyl-D-glucosamine 6-phosphate ⇌ N-acetyl-α-D-glucosamine 1-phosphate | cytosol | - | (Naga_100323g1) or (Naga_100150g10) | -
udp-n-acetylglucosamine pyrophosphorylase | UTP + N-acetyl-α-D-glucosamine 1-phosphate + H+ → UDP-N-acetyl-α-D-glucosamine + diphosphate | cytosol | - | (Naga_100071g9) or (Naga_100309g5) or (Naga_100003g178) or (Naga_100071g9 and Naga_100003g178) or (Naga_100283g3) | -

Genes: Naga_100119g19, Naga_100379g2, Naga_100170g2, Naga_100529g1, Naga_100082g23, Naga_100285g1, Naga_100026g11, Naga_100071g9, Naga_100309g5, Naga_100003g178, Naga_100283g3, Naga_100003g157, Naga_100305g6, Naga_100323g1, Naga_100150g10

Subsystem: UDP-N-acetyl-D-galactosamine biosynthesis II